A KEGG organism pathway
Organism: Acetobacter ascendens (Prokaryotes > Bacteria > Alphaproteobacteria > Acetobacter)
Genes are placed on KEGG's reference pathway by orthology. The organism may not use every step.

Reactions:
- Trinitrotoluene => 4-Hydroxylamino-2,6-dinitrotoluene. Trinitrotoluene + 2 NADPH + 2 H+ <=> 4-Hydroxylamino-2,6-dinitrotoluene + 2 NADP+ + H2O (R08014, EC 1.-.-.-). Catalysed by nitroreductase / dihydropteridine reductase: A4S02_02105; N-ethylmaleimide reductase: A4S02_05050.
- Trinitrotoluene => 4-Hydroxylamino-2,6-dinitrotoluene. Trinitrotoluene + 2 NADH + 2 H+ <=> 4-Hydroxylamino-2,6-dinitrotoluene + 2 NAD+ + H2O (R08017, EC 1.-.-.-). Catalysed by nitroreductase / dihydropteridine reductase: A4S02_02105; N-ethylmaleimide reductase: A4S02_05050.
- Trinitrotoluene => 2-Hydroxylamino-4,6-dinitrotoluene. Trinitrotoluene + 2 NADH + 2 H+ <=> 2-Hydroxylamino-4,6-dinitrotoluene + 2 NAD+ + H2O (R08042, EC 1.-.-.-). Catalysed by nitroreductase / dihydropteridine reductase: A4S02_02105; N-ethylmaleimide reductase: A4S02_05050.

The pathway described above: Nitrotoluene degradation - Acetobacter ascendens
KEGG pathway aasc00633
Class: Metabolism > Xenobiotics biodegradation and metabolism
